Thiamine diphosphate biosynthesis in Dictyoglomus thermophilum H-6-12

Class: Cofactor biosynthesis. Proteins placed by automatic annotation (unreviewed entries).

Member: thiazole synthase (EC 2.8.1.10). Genes: thiG (DICTH_1549, B5YA94)
  [ThiS sulfur-carrier protein]-C-terminal-Gly-aminoethanethioate + 2-iminoacetate + 1-deoxy-D-xylulose 5-phosphate = [ThiS sulfur-carrier protein]-C-terminal Gly-Gly + 2-[(2R,5Z)-2-carboxy-4-methylthiazol-5(2H)-ylidene]ethyl phosphate + 2 H2O + H(+) [RHEA:26297]
